Viral life cycle - HIV-1 - Wolffia australiana
KEGG pathway wau03250
Organism: Wolffia australiana (Eukaryotes > Plants > Monocots > Alismatales)
Genes are placed on KEGG's reference pathway by orthology. The organism may not use every step.
Only part of this genome's gene assignments is listed here.
Class: Genetic Information Processing > Information processing in viruses

[Genes]
HAG1 (144707501): histone acetyltransferase [K06062; EC 2.3.1.48]
LOC144704226 (144704226): exportin-1 [K14290]
LOC144702894 (144702894): deoxynucleoside triphosphate triphosphohydrolase SAMHD1 [K22544; EC 3.1.5.-]
